Pyridoxine 5'-phosphate biosynthesis in Spirosoma oryzae

Class: Cofactor biosynthesis. Proteins placed by automatic annotation (unreviewed entries).

Sub-pathway: pyridoxine 5'-phosphate from D-erythrose 4-phosphate
Step 5 of 5: pyridoxine 5'-phosphate synthase (EC 2.6.99.2). Genes: pdxJ (CLV58_1333, A0A2T0S1U1)
  3-amino-2-oxopropyl phosphate + 1-deoxy-D-xylulose 5-phosphate = pyridoxine 5'-phosphate + phosphate + 2 H2O + H(+) [RHEA:15265]
